Histidine metabolism - Hibiscus syriacus (Rose-of-Sharon)
KEGG pathway hsyr00340
Organism: Hibiscus syriacus (Rose-of-Sharon) (Eukaryotes > Plants > Eudicots > Mallow family)
Derived from the reference map by orthology, which does not show that the pathway is active here.
Class: Metabolism > Amino acid metabolism

Histidine biosynthesis, PRPP => histidine (module M00026, complete in this genome)
1. 5-Phospho-alpha-D-ribose 1-diphosphate <=> 1-(5-Phospho-D-ribosyl)-ATP. 1-(5-Phospho-D-ribosyl)-ATP + Diphosphate <=> ATP + 5-Phospho-alpha-D-ribose 1-diphosphate (R01071, EC 2.4.2.17). Catalysed by ATP phosphoribosyltransferase: 120114268, 120119691, 120120489, 120150316, 120190059.
2. 1-(5-Phospho-D-ribosyl)-ATP => Phosphoribosyl-AMP. 1-(5-Phospho-D-ribosyl)-ATP + H2O <=> Phosphoribosyl-AMP + Diphosphate (R04035, EC 3.6.1.31). Catalysed by phosphoribosyl-AMP cyclohydrolase / phosphoribosyl-ATP pyrophosphohydrolase: 120124827, 120163016.
3. Phosphoribosyl-AMP => 5-(5-Phospho-D-ribosylaminoformimino)-1-(5-phosphoribosyl)-imidazole-4-carboxamide. Phosphoribosyl-AMP + H2O <=> 5-(5-Phospho-D-ribosylaminoformimino)-1-(5-phosphoribosyl)-imidazole-4-carboxamide (R04037, EC 3.5.4.19). Catalysed by phosphoribosyl-AMP cyclohydrolase / phosphoribosyl-ATP pyrophosphohydrolase: 120124827, 120163016.
4. 5-(5-Phospho-D-ribosylaminoformimino)-1-(5-phosphoribosyl)-imidazole-4-carboxamide <=> N-(5'-Phospho-D-1'-ribulosylformimino)-5-amino-1-(5''-phospho-D-ribosyl)-4-imidazolecarboxamide (R04640, EC 5.3.1.16). Catalysed by phosphoribosylformimino-5-aminoimidazole carboxamide ribotide isomerase: 120140764, 120181315.
5. N-(5'-Phospho-D-1'-ribulosylformimino)-5-amino-1-(5''-phospho-D-ribosyl)-4-imidazolecarboxamide => D-erythro-1-(Imidazol-4-yl)glycerol 3-phosphate. N-(5'-Phospho-D-1'-ribulosylformimino)-5-amino-1-(5''-phospho-D-ribosyl)-4-imidazolecarboxamide + L-Glutamine <=> D-erythro-1-(Imidazol-4-yl)glycerol 3-phosphate + 1-(5'-Phosphoribosyl)-5-amino-4-imidazolecarboxamide + L-Glutamate (R04558, EC 4.3.2.10). Catalysed by imidazole glycerol-phosphate synthase: 120181586, 120213122.
6. D-erythro-1-(Imidazol-4-yl)glycerol 3-phosphate => 3-(Imidazol-4-yl)-2-oxopropyl phosphate. D-erythro-1-(Imidazol-4-yl)glycerol 3-phosphate <=> 3-(Imidazol-4-yl)-2-oxopropyl phosphate + H2O (R03457, EC 4.2.1.19). Catalysed by imidazoleglycerol-phosphate dehydratase: 120149854, 120175031, 120184866, 120191663.
7. 3-(Imidazol-4-yl)-2-oxopropyl phosphate <=> L-Histidinol phosphate. L-Histidinol phosphate + 2-Oxoglutarate <=> 3-(Imidazol-4-yl)-2-oxopropyl phosphate + L-Glutamate (R03243, EC 2.6.1.9). Catalysed by histidinol-phosphate aminotransferase: 120120340, 120141553, 120161436.
8. L-Histidinol phosphate => L-Histidinol. L-Histidinol phosphate + H2O <=> L-Histidinol + Orthophosphate (R03013, EC 3.1.3.15). Catalysed by inositol-phosphate phosphatase / L-galactose 1-phosphate phosphatase / histidinol-phosphatase: 120175431, 120214810.
9. L-Histidinol => L-Histidinal. L-Histidinol + NAD+ <=> L-Histidinal + NADH + H+ (R03012, EC 1.1.1.23). Catalysed by histidinol dehydrogenase: 120121503, 120128865, 120191190, 120205388.
10. L-Histidinal => L-Histidine. L-Histidinal + H2O + NAD+ <=> L-Histidine + NADH + H+ (R01163, EC 1.1.1.23). Catalysed by histidinol dehydrogenase: 120121503, 120128865, 120191190, 120205388.

Further reactions
L-Glutamate + L-Cysteine => gamma-L-Glutamyl-L-cysteine. ATP + L-Glutamate + L-Cysteine <=> ADP + Orthophosphate + gamma-L-Glutamyl-L-cysteine (R00894, EC 6.3.2.2). Catalysed by glutamate---cysteine ligase: 120191748, 120202610, 120206702, 120213730.
Imidazole-4-acetaldehyde => Imidazole-4-acetate. Imidazole-4-acetaldehyde + NAD+ + H2O <=> Imidazole-4-acetate + NADH + H+ (R04065, EC 1.2.1.3). Catalysed by aldehyde dehydrogenase (NAD+): 120118950, 120141783, 120147759, 120154301, 120155773, 120167162, 120176196, 120180352, 120184084, 120184297, 120184635, 120186543, 120192772, 120193972, 120195352, 120200894, 120201450, 120216100, 120218579; aldehyde dehydrogenase family 7 member A1: 120217774.
Carnosine => beta-Alanyl-N(pi)-methyl-L-histidine. S-Adenosyl-L-methionine + Carnosine <=> S-Adenosyl-L-homocysteine + beta-Alanyl-N(pi)-methyl-L-histidine (R02144, EC 2.1.1.22). Catalysed by carnosine N-methyltransferase: 120161266.

Modules complete in this genome
Histidine biosynthesis, PRPP => histidine (M00026)
